AGORA2 Lactobacillus camelliae DSM 22697 JCM 13995: Pyruvate metabolism
Organism: Lactobacillus camelliae DSM 22697 JCM 13995
7 reactions and 5 genes.
Reactions are grouped by the subsystem they have in other AGORA2 strains.

1. alcohol dehydrogenase (glycerol), EC 1.1.1.1
   D-Glyceraldehyde + H+ + NADH ⇌ Glycerol + NAD+  (cytoplasm)
   Genes: JCM13995_RS03805
   MetaNetX MNXR68334

2. L-Lactate dehydrogenase, irreversible
   2 Ferricytochrome c + L-lactate → 2 Ferrocytochrome C + 2 H+ + Pyruvate  (cytoplasm)
   Genes: JCM13995_RS02080

3. pyruvate oxidase, EC 1.2.3.3
   H+ + O2 + phosphate + Pyruvate → Acetyl phosphate + CO2 + Hydrogen peroxide  (cytoplasm)
   Genes: JCM13995_RS08670
   MetaNetX MNXR4372

4. acetate kinase, EC 2.7.2.1
   Acetate + ATP ⇌ Acetyl phosphate + ADP  (cytoplasm)
   Genes: JCM13995_RS03320
   MetaNetX MNXR390

5. acylphosphatase (2), EC 3.6.1.7
   Acetyl phosphate + H2O → Acetate + H+ + phosphate  (cytoplasm)
   Genes: JCM13995_RS08040
   MetaNetX MNXR461

6. L-Lactate dehydrogenase (ubiquinone), EC 1.1.2.3
   L-lactate + Ubiquinone-8 → Pyruvate + Ubiquinol-8  (cytoplasm)
   Genes: JCM13995_RS02080
   MetaNetX MNXR55668

7. L-Lactate dehydrogenase (menaquinone), EC 1.1.2.3
   L-lactate + Menaquinone 8 → Menaquinol 8 + Pyruvate  (cytoplasm)
   Genes: JCM13995_RS02080
   MetaNetX MNXR69304